L-leucine biosynthesis in Micromonospora palomenae

Class: Amino-acid biosynthesis. Proteins placed by automatic annotation (unreviewed entries).

Sub-pathway: L-leucine from 3-methyl-2-oxobutanoate
Step 1 of 4: 2-isopropylmalate synthase (EC 2.3.3.13). Genes: leuA (FHX75_121412, A0A561WG87)
  3-methyl-2-oxobutanoate + acetyl-CoA + H2O = (2S)-2-isopropylmalate + CoA + H(+) [RHEA:21524]
Step 2 of 4: 3-isopropylmalate dehydratase (EC 4.2.1.33). Genes: leuC (FHX75_15208, A0A561VHL8), leuD (FHX75_15209, A0A561VHP1)
  (2R,3S)-3-isopropylmalate = (2S)-2-isopropylmalate [RHEA:32287]
Step 4 of 4: branched-chain-amino-acid transaminase (EC 2.6.1.42). Genes: FHX75_15183 (A0A561VHQ2)
  L-valine + 2-oxoglutarate = 3-methyl-2-oxobutanoate + L-glutamate [RHEA:24813]
  L-leucine + 2-oxoglutarate = 4-methyl-2-oxopentanoate + L-glutamate [RHEA:18321]
  L-isoleucine + 2-oxoglutarate = (S)-3-methyl-2-oxopentanoate + L-glutamate [RHEA:24801]
